One subsystem of Gut microbiome atlas model msp_1656, a genome-scale metabolic model of unclassified Lachnospiraceae (metagenomic species pangenome msp_1656): 4 reactions.
The model file names no subsystems; reactions are grouped by the subsystem or pathway that their identifiers have in BiGG, VMH, KEGG or MetaCyc, so a group may be only a fragment of its pathway.

1. L-Lysine carboxy-lyase, EC 4.1.1.18
   L-Lysine + H+ → CO2 + Cadaverine  (cytosol)

2. glutarate-semialdehyde:NAD+ oxidoreductase, EC 1.2.1.20
   H2O + NAD + 5-Oxopentanoate → NADH + 2 H+ + Glutarate  (cytosol)

3. 4-Trimethylammoniobutanal:NAD+ 1-oxidoreductase, EC 1.2.1.3, 1.2.1.47
   H2O + NAD + 4-Trimethylammoniobutanal → NADH + 2 H+ + gamma-butyrobetaine  (cytosol)

4. 5,10-Methylenetetrahydrofolate:glycine hydroxymethyltransferase, EC 2.1.2.1, 4.1.2.-
   Glycine + 4-Trimethylammoniobutanal ⇌ 3-Hydroxy-N6,N6,N6-trimethyl-L-lysine  (cytosol)

Subsystem: Lysine degradation